Organism: Olea europaea
Source: MapMan bin assignment (PLAZA 5.0)

Genes assigned to this bin (3):
- Oeu009852.1
- Oeu017717.1
- Oeu028651.1

MapMan bin: Cell cycle organisation > mitosis and meiosis > meiotic recombination > DNA strand exchange > RPA presynaptic filament assembly factor complex > component RPA2
Identifier: 13.3.5.4.4.2
Parent bin: Cell cycle organisation > mitosis and meiosis > meiotic recombination > DNA strand exchange > RPA presynaptic filament assembly factor complex
